Ligand: AT3G01190
Organism: Arabidopsis thaliana

Receptors in cell-cell communication lists:
1. SHV2: listed by PlantPhoneDB; from STRING